# Photosynthesis > photophosphorylation > photosystem II > PS-II complex > reaction center complex

Organism: Marchantia polymorpha
Source: MapMan bin assignment (MapMan store resource 538)

Photosynthesis > photophosphorylation > photosystem II > PS-II complex > reaction center complex > component D1/PsbA (2):
mapoly0093s0016, yp_009479609.1

Photosynthesis > photophosphorylation > photosystem II > PS-II complex > reaction center complex > component D2/PsbD (1):
yp_009479612.1

Photosynthesis > photophosphorylation > photosystem II > PS-II complex > reaction center complex > component CP47/PsbB (1):
- yp_009479642.1

Photosynthesis > photophosphorylation > photosystem II > PS-II complex > reaction center complex > component CP43/PsbC (1):
- yp_009479613.1

Photosynthesis > photophosphorylation > photosystem II > PS-II complex > reaction center complex > cytochrome b559 heterodimer (2):
yp_009479633.1, yp_009479634.1

Photosynthesis > photophosphorylation > photosystem II > PS-II complex > reaction center complex > component PsbI (1):
- yp_009479604.1

Identifier: 1.1.1.2.1
Parent bin: Photosynthesis > photophosphorylation > photosystem II > PS-II complex
Child terms with annotated genes: Photosynthesis > photophosphorylation > photosystem II > PS-II complex > reaction center complex > component D1/PsbA (2); Photosynthesis > photophosphorylation > photosystem II > PS-II complex > reaction center complex > component D2/PsbD (1); Photosynthesis > photophosphorylation > photosystem II > PS-II complex > reaction center complex > component CP47/PsbB (1); Photosynthesis > photophosphorylation > photosystem II > PS-II complex > reaction center complex > component CP43/PsbC (1); Photosynthesis > photophosphorylation > photosystem II > PS-II complex > reaction center complex > cytochrome b559 heterodimer (2); Photosynthesis > photophosphorylation > photosystem II > PS-II complex > reaction center complex > component PsbI (1)
